# Sulfur relay system - Fusobacterium canifelinum
KEGG pathway fci04122
Organism: Fusobacterium canifelinum (Prokaryotes > Bacteria > Fusobacteriota > Fusobacterium)
Derived from the reference map by orthology, which does not show that the pathway is active here.
Class: Genetic Information Processing > Folding, sorting and degradation

[Genes]
I6I83_01385: cysteine desulfurase [K04487; EC 2.8.1.7]
mnmA (I6I83_07790): tRNA 2-thiouridine(34) synthase MnmA [K00566; EC 2.8.1.13]
mnmA (I6I83_11120): tRNA 2-thiouridine(34) synthase MnmA [K00566; EC 2.8.1.13]
